EMBL GEMs Algoriphagus aquimarinus DSM 23399: Anaplerotic Reactions
Organism: Algoriphagus aquimarinus DSM 23399
5 reactions and 6 genes.
The model file names no subsystems; reactions are grouped by the subsystem or pathway that their identifiers have in BiGG, VMH, KEGG or MetaCyc, so a group may be only a fragment of its pathway.

1. Malic enzyme (NADP) (ME2), EC 1.1.1.40
   L-Malate + NADP+ => CO2 + NADPH + Pyruvate  (cytosol)
   Genes: WP_092895049.1

2. Inorganic diphosphatase (PPA), EC 3.6.1.1
   H2O + Diphosphate => H+ + 2 Phosphate  (cytosol)
   Genes: WP_092894579.1 or WP_092895222.1 or WP_092899208.1

3. Inorganic triphosphatase (PPA2), EC 3.6.1.25
   H2O + Inorganic triphosphate => H+ + Phosphate + Diphosphate  (cytosol)
   Genes: WP_092894579.1 or WP_092895222.1

4. Phosphoenolpyruvate carboxylase (PPC), EC 4.1.1.31
   CO2 + H2O + Phosphoenolpyruvate => H+ + Oxaloacetate + Phosphate  (cytosol)
   Genes: WP_092899751.1

5. Phosphoenolpyruvate carboxykinase (PPCK), EC 4.1.1.49
   ATP + Oxaloacetate => ADP + CO2 + Phosphoenolpyruvate  (cytosol)
   Genes: WP_092897792.1